Organism: Sphingosinicella soli. Proteins placed by automatic annotation (unreviewed entries).

Sub-pathway: L-glutamate from L-proline
Step 2 of 2: L-glutamate gamma-semialdehyde dehydrogenase (EC 1.2.1.88); proline dehydrogenase (EC 1.5.5.2). Genes: GGQ98_003231 (A0A7W7B417)
  L-glutamate 5-semialdehyde + NAD(+) + H2O = L-glutamate + NADH + 2 H(+) [RHEA:30235]
  L-proline + a quinone = (S)-1-pyrroline-5-carboxylate + a quinol + H(+) [RHEA:23784]

Pathway: L-proline degradation into L-glutamate (amino-acid degradation) in Sphingosinicella soli.
